Monobactam biosynthesis - Acinetobacter wanghuae
KEGG pathway awg00261
Organism: Acinetobacter wanghuae (Prokaryotes > Bacteria > other Gammaproteobacteria > Acinetobacter)
Derived from the reference map by orthology, which does not show that the pathway is active here.
Class: Metabolism > Biosynthesis of other secondary metabolites

Reactions:
* L-Aspartate => 4-Phospho-L-aspartate. ATP + L-Aspartate <=> ADP + 4-Phospho-L-aspartate (R00480, EC 2.7.2.4). Catalysed by aspartate kinase: GFH30_08265.
* Sulfate => Adenylyl sulfate. ATP + Sulfate <=> Diphosphate + Adenylyl sulfate (R00529, EC 2.7.7.4). Catalysed by sulfate adenylyltransferase subunit 1: cysN (GFH30_03930); sulfate adenylyltransferase subunit 2: cysD (GFH30_03925).
* Pyruvate + L-Aspartate 4-semialdehyde => (2S,4S)-4-Hydroxy-2,3,4,5-tetrahydrodipicolinate. L-Aspartate 4-semialdehyde + Pyruvate <=> (2S,4S)-4-Hydroxy-2,3,4,5-tetrahydrodipicolinate + H2O (R10147, EC 4.3.3.7). Catalysed by 4-hydroxy-tetrahydrodipicolinate synthase: GFH30_00305.
* (2S,4S)-4-Hydroxy-2,3,4,5-tetrahydrodipicolinate => 2,3,4,5-Tetrahydrodipicolinate. 2,3,4,5-Tetrahydrodipicolinate + NAD+ + H2O <=> (2S,4S)-4-Hydroxy-2,3,4,5-tetrahydrodipicolinate + NADH + H+ (R04198, EC 1.17.1.8). Catalysed by 4-hydroxy-tetrahydrodipicolinate reductase: dapB (GFH30_12995).
* (2S,4S)-4-Hydroxy-2,3,4,5-tetrahydrodipicolinate => 2,3,4,5-Tetrahydrodipicolinate. 2,3,4,5-Tetrahydrodipicolinate + NADP+ + H2O <=> (2S,4S)-4-Hydroxy-2,3,4,5-tetrahydrodipicolinate + NADPH + H+ (R04199, EC 1.17.1.8). Catalysed by 4-hydroxy-tetrahydrodipicolinate reductase: dapB.

Other genes on the map:
* asd (GFH30_01875): aspartate-semialdehyde dehydrogenase [K00133; EC 1.2.1.11]
